Pathway: Bacterial secretion system - Nocardia iowensis
KEGG pathway nie03070
Organism: Nocardia iowensis (Prokaryotes > Bacteria > Actinomycetota > Nocardia)
Genes are placed on KEGG's reference pathway by orthology. The organism may not use every step.
Class: Environmental Information Processing > Membrane transport

Genes:
- secD (KV110_27985): protein translocase subunit SecD [K03072]
- secF (KV110_27980): protein translocase subunit SecF [K03074]
- secE (KV110_37675): preprotein translocase subunit SecE [K03073]
- secG (KV110_27275): preprotein translocase subunit SecG [K03075]
- secY (KV110_04740): preprotein translocase subunit SecY [K03076]
- yajC (KV110_27990): preprotein translocase subunit YajC [K03210]
- yidC (KV110_26075): membrane protein insertase YidC [K03217]
- yidC (KV110_41270): membrane protein insertase YidC [K03217]
- secA (KV110_34040): preprotein translocase subunit SecA [K03070; EC 7.4.2.8]
- ftsY (KV110_30230): signal recognition particle-docking protein FtsY [K03110]
- ffh (KV110_30205): signal recognition particle protein [K03106; EC 3.6.5.4]
- tatA (KV110_25945): Sec-independent protein translocase subunit TatA [K03116]
- tatB (KV110_34795): Sec-independent protein translocase protein TatB [K03117]
- tatC (KV110_25940): twin-arginine translocase subunit TatC [K03118]
